Phospholipid biosynthesis in Labrys KNU-23

Genome GCF_008330945.1 (Alphaproteobacteria); 6 of 8 orthologous groups present.

- PlsC, 1-acyl-sn-glycerol-3-phosphate acyltransferase (COG0204; EC 2.3.1.51): FZC33_RS19890 (WP_246683867.1, 252 aa), FZC33_RS23695 (WP_149253330.1, 255 aa), FZC33_RS29160 (WP_149255524.1, 210 aa), FZC33_RS29495 (WP_149254381.1, 1222 aa)
- CdsA, CDP-diglyceride synthetase (COG0575; EC 2.7.7.41): FZC33_RS11100 (WP_149251087.1, 274 aa)
- Cls, Phosphatidylserine/phosphatidylglycerophosphate/cardiolipin synthase (COG1502; EC 2.7.8.8): FZC33_RS10215 (WP_187829680.1, 570 aa), FZC33_RS32955 (WP_246683749.1, 483 aa)
- Psd, Phosphatidylserine decarboxylase (COG0688; EC 4.1.1.65): FZC33_RS31795 (WP_149254780.1, 232 aa)
- PgsA, Phosphatidylglycerophosphate synthase (COG0558; EC 2.7.8.5): FZC33_RS14070 (WP_149251624.1, 200 aa), FZC33_RS29140 (WP_149254315.1, 202 aa), FZC33_RS32870 (WP_149254965.1, 176 aa)
- PgpB, Membrane-associated phospholipid phosphatase (COG0671; EC 3.1.3.27): FZC33_RS02180 (WP_246683548.1, 292 aa), FZC33_RS17050 (WP_149252143.1, 231 aa), FZC33_RS26040 (WP_149253761.1, 220 aa), FZC33_RS32475 (WP_149254897.1, 270 aa)
Not found in this genome: PlsB (COG2937), PgpA (COG1267)
